One subsystem of EMBL GEMs Spiribacter curvatus UAH SP71, a genome-scale metabolic model of Spiribacter curvatus UAH SP71: 16 reactions and 6 genes.
The model file names no subsystems; reactions are grouped by the subsystem or pathway that their identifiers have in BiGG, VMH, KEGG or MetaCyc, so a group may be only a fragment of its pathway.

1. Lysine oxygenase, EC 1.13.12.2
   L-Lysine + O2 => CO2 + H+ + H2O + 5-Aminopentanamide  (cytosol)

2. APENTAMAH, EC 3.5.1.30
   H2O + 5-Aminopentanamide => 5-Aminopentanoate + Ammonia  (cytosol)
   Genes: WP_023365567.1

3. 5-aminopentanoate:2-oxoglutarate aminotransferase, EC 2.6.1.48
   2-Oxoglutarate + 5-Aminopentanoate <=> L-Glutamate + 5-Oxopentanoate  (cytosol)
   Genes: WP_023365711.1

4. 2 aminoadipate transaminase, EC 2.6.1.39
   L-Glutamate + 2 Oxoadipate <=> 2-Oxoglutarate + L 2 Aminoadipate  (cytosol)

5. Glutarate-semialdehyde:NAD+ oxidoreductase, EC 1.2.1.20
   H2O + Nicotinamide adenine dinucleotide + 5-Oxopentanoate => 2 H+ + Nicotinamide adenine dinucleotide - reduced + Glutarate  (cytosol)
   Genes: WP_023365715.1

6. Glutaryl-CoA synthetase, EC 6.2.1.6
   ATP + Coenzyme A + Glutarate => ADP + Phosphate + Glutaryl-CoA  (cytosol)
   Genes: WP_023365529.1

7. Glutaryl-CoA dehydrogenase (citosol), EC 1.3.99.7
   Flavin adenine dinucleotide oxidized + H+ + Glutaryl-CoA => Crotonoyl-CoA + CO2 + Flavin adenine dinucleotide reduced  (cytosol)

8. Lysine racemase, EC 5.1.1.9
   L-Lysine <=> D-Lysine  (cytosol)

9. D Lysinepyruvate aminotransferase
   Pyruvate + D-Lysine <=> D-Alanine + 6-Amino-2-oxohexanoate  (cytosol)

10. PPD2CSPp spontaneous cyclization reaction
   6-Amino-2-oxohexanoate <=> H2O + Delta1-Piperideine-2-carboxylate  (cytosol)

11. L PipecolateNADP 2 oxidoreductase, EC 1.5.1.21
   H+ + Nicotinamide adenine dinucleotide phosphate - reduced + Delta1-Piperideine-2-carboxylate => Nicotinamide adenine dinucleotide phosphate + L-Pipecolate  (cytosol)

12. L Pipecolateoxygen 1 6 oxidoreductase, EC 1.5.3.7
   O2 + L-Pipecolate => H+ + Hydrogen peroxide + 2,3,4,5-Tetrahydropyridine-2-carboxylate  (cytosol)

13. AAPSAS, EC 1.2.1.31, 1.4.1.18
   H+ + H2O + 2,3,4,5-Tetrahydropyridine-2-carboxylate <=> L 2 Aminoadipate 6 semialdehyde  (cytosol)

14. L-aminoadipate-semialdehyde dehydrogenase (NADH), EC 1.2.1.31
   H2O + Nicotinamide adenine dinucleotide + L 2 Aminoadipate 6 semialdehyde => 2 H+ + Nicotinamide adenine dinucleotide - reduced + L 2 Aminoadipate  (cytosol)

15. 2 Oxoadipatelipoamde 2 oxidoreductase decarboxylating and acceptor succinylating, EC 1.2.4.2
   H+ + 2 Oxoadipate + Lipoamide => CO2 + S-Glutaryldihydrolipoamide  (cytosol)
   Genes: WP_023364881.1

16. Glutaryl CoAdihydrolipoamide S succinyltransferase, EC 2.3.1.61
   Coenzyme A + S-Glutaryldihydrolipoamide => Dihydrolipoamide + Glutaryl-CoA  (cytosol)
   Genes: WP_023364879.1

Genes: WP_023365567.1, WP_023365711.1, WP_023365529.1, WP_023364879.1, WP_023364881.1, WP_023365715.1

Subsystem: Lysine metabolism